Terpenoid backbone biosynthesis - Burkholderia sola
KEGG pathway bsoa00900
Organism: Burkholderia sola (Prokaryotes > Bacteria > Betaproteobacteria > Burkholderia)
The steps and any description are KEGG's general ones. This genome's genes are matched to them by orthology.
Only part of this genome's gene assignments is listed here.
Class: Metabolism > Metabolism of terpenoids and polyketides

[Reactions]
  2-C-Methyl-D-erythritol 2,4-cyclodiphosphate => 1-Hydroxy-2-methyl-2-butenyl 4-diphosphate. 2-C-Methyl-D-erythritol 2,4-cyclodiphosphate + 2 Reduced ferredoxin <=> 1-Hydroxy-2-methyl-2-butenyl 4-diphosphate + H2O + 2 Oxidized ferredoxin (R08689, EC 1.17.7.1). Catalysed by (E)-4-hydroxy-3-methylbut-2-enyl-diphosphate synthase: ispG (ACVQKU_09455).
  2-C-Methyl-D-erythritol 2,4-cyclodiphosphate => 1-Hydroxy-2-methyl-2-butenyl 4-diphosphate. 1-Hydroxy-2-methyl-2-butenyl 4-diphosphate + H2O + Oxidized flavodoxin <=> 2-C-Methyl-D-erythritol 2,4-cyclodiphosphate + Reduced flavodoxin (R10859, EC 1.17.7.3). Catalysed by (E)-4-hydroxy-3-methylbut-2-enyl-diphosphate synthase: ispG.
